Prostaglandin biosynthesis in Coturnix japonica

Class: Lipid metabolism. Proteins placed by automatic annotation (unreviewed entries).

Member: prostaglandin-E synthase (EC 5.3.99.3). Genes: PTGES2 (A0A8C2UFC5)
  prostaglandin H2 = prostaglandin E2 [RHEA:12893]
  prostaglandin H2 = (12S)-hydroxy-(5Z,8E,10E)-heptadecatrienoate + malonaldehyde [RHEA:48644]
Member. Genes: PTGS2 (A0A8C2UEW0)
  (9Z,12Z)-octadecadienoate + AH2 + O2 = (9R)-hydroxy-(10E,12Z)-octadecadienoate + A + H2O [RHEA:75447]
  (9Z,12Z)-octadecadienoate + AH2 + O2 = (9S)-hydroxy-(10E,12Z)-octadecadienoate + A + H2O [RHEA:75459]
  (9Z,12Z)-octadecadienoate + AH2 + O2 = (13S)-hydroxy-(9Z,11E)-octadecadienoate + A + H2O [RHEA:75451]
  (9Z,12Z)-octadecadienoate + AH2 + O2 = (13R)-hydroxy-(9Z,11E)-octadecadienoate + A + H2O [RHEA:75455]
Member. Genes: PTGS1 (A0A8C2TIH6)
  (9Z,12Z)-octadecadienoate + AH2 + O2 = (13S)-hydroxy-(9Z,11E)-octadecadienoate + A + H2O [RHEA:75451]
  (9Z,12Z)-octadecadienoate + AH2 + O2 = (13R)-hydroxy-(9Z,11E)-octadecadienoate + A + H2O [RHEA:75455]
  (9Z,12Z)-octadecadienoate + AH2 + O2 = (9R)-hydroxy-(10E,12Z)-octadecadienoate + A + H2O [RHEA:75447]
  (9Z,12Z)-octadecadienoate + AH2 + O2 = (9S)-hydroxy-(10E,12Z)-octadecadienoate + A + H2O [RHEA:75459]
